N-acetylmuramate degradation in Paenarthrobacter aurescens TC1

Class: Amino-sugar metabolism. Proteins placed by automatic annotation (unreviewed entries).

Member: N-acetylmuramic acid 6-phosphate etherase (EC 4.2.1.126). Genes: murQ (AAur_1195, A1R419)
  N-acetyl-D-muramate 6-phosphate + H2O = N-acetyl-D-glucosamine 6-phosphate + (R)-lactate [RHEA:26410]
